L-proline biosynthesis in Drosophila willistoni

Class: Amino-acid biosynthesis. Proteins placed by automatic annotation (unreviewed entries).

Sub-pathway: L-glutamate 5-semialdehyde from L-glutamate
Step 2 of 2: glutamate-5-semialdehyde dehydrogenase (EC 1.2.1.41); glutamate 5-kinase (EC 2.7.2.11). Genes: Dwil\GK10672 (Dwil_GK10672, B4N4G2)
  L-glutamate 5-semialdehyde + phosphate + NADP(+) = L-glutamyl 5-phosphate + NADPH + H(+) [RHEA:19541]
  L-glutamate + ATP = L-glutamyl 5-phosphate + ADP [RHEA:14877]

Sub-pathway: L-glutamate 5-semialdehyde from L-ornithine
Step 1 of 1: ornithine aminotransferase (EC 2.6.1.13). Genes: Dwil\GK25792 (Dwil_GK25792, B4N3L9)
  a 2-oxocarboxylate + L-ornithine = L-glutamate 5-semialdehyde + an L-alpha-amino acid [RHEA:13877]

Sub-pathway: L-proline from L-glutamate 5-semialdehyde
Step 1 of 1: pyrroline-5-carboxylate reductase (EC 1.5.1.2). Genes: Dwil\GK11036 (Dwil_GK11036, B4N8G5), Dwil\GK13573 (Dwil_GK13573, B4NHY8)
  L-proline + NADP(+) = (S)-1-pyrroline-5-carboxylate + NADPH + 2 H(+) [RHEA:14109]
  L-proline + NAD(+) = (S)-1-pyrroline-5-carboxylate + NADH + 2 H(+) [RHEA:14105]

Not placed at a step:
Other members. Genes: Dwil\GK22849 (Dwil_GK22849, B4MIK3)
